L-leucine biosynthesis in Rhodoferax aquaticus

Class: Amino-acid biosynthesis. Proteins placed by automatic annotation (unreviewed entries).

Sub-pathway: L-leucine from 3-methyl-2-oxobutanoate
Step 1 of 4: 2-isopropylmalate synthase (EC 2.3.3.13). Genes: leuA (EXZ61_05795, A0A515EM33), leuA (EXZ61_12070, A0A515EQG5)
  3-methyl-2-oxobutanoate + acetyl-CoA + H2O = (2S)-2-isopropylmalate + CoA + H(+) [RHEA:21524]
Step 2 of 4: 3-isopropylmalate dehydratase (EC 4.2.1.33). Genes: leuD (EXZ61_15135, A0A515ERU7), leuC (EXZ61_15125, A0A515ERV9)
  (2R,3S)-3-isopropylmalate = (2S)-2-isopropylmalate [RHEA:32287]
Step 3 of 4: 3-isopropylmalate dehydrogenase (EC 1.1.1.85). Genes: leuB (EXZ61_15140, A0A515ERY3)
  (2R,3S)-3-isopropylmalate + NAD(+) = 4-methyl-2-oxopentanoate + CO2 + NADH [RHEA:32271]
Step 4 of 4: branched-chain-amino-acid transaminase (EC 2.6.1.42). Genes: ilvE (EXZ61_20790, A0A515EUN2)
  L-isoleucine + 2-oxoglutarate = (S)-3-methyl-2-oxopentanoate + L-glutamate [RHEA:24801]
  L-valine + 2-oxoglutarate = 3-methyl-2-oxobutanoate + L-glutamate [RHEA:24813]
  L-leucine + 2-oxoglutarate = 4-methyl-2-oxopentanoate + L-glutamate [RHEA:18321]
